Organism: Chthonomonas calidirosea T49. Proteins placed by automatic annotation (unreviewed entries).

Sub-pathway: L-seryl-tRNA(Sec) from L-serine and tRNA(Sec)
Step 1 of 1: serine--tRNA ligase (EC 6.1.1.11). Genes: serS (CCALI_00144, S0EWC5)
  tRNA(Sec) + L-serine + ATP = L-seryl-tRNA(Sec) + AMP + diphosphate + H(+) [RHEA:42580]
  tRNA(Ser) + L-serine + ATP = L-seryl-tRNA(Ser) + AMP + diphosphate + H(+) [RHEA:12292]

Sub-pathway: selenocysteinyl-tRNA(Sec) from L-seryl-tRNA(Sec) (bacterial route)
Step 1 of 1: L-seryl-tRNA(Sec) selenium transferase (EC 2.9.1.1). Genes: selA (CCALI_01063, S0ETN1)
  L-seryl-tRNA(Sec) + selenophosphate + H(+) = L-selenocysteinyl-tRNA(Sec) + phosphate [RHEA:22728]

Pathway: selenocysteinyl-tRNA(Sec) biosynthesis (aminoacyl-trna biosynthesis) in Chthonomonas calidirosea T49.
